Transport, extracellular in Cellulomonas bogoriensis 69B4 DSM 16987
Subsystem of EMBL GEMs Cellulomonas bogoriensis 69B4 DSM 16987, a genome-scale metabolic model of Cellulomonas bogoriensis 69B4 DSM 16987. It holds 20 reactions and 13 genes.
The model file names no subsystems; reactions are grouped by the subsystem or pathway that their identifiers have in BiGG, VMH, KEGG or MetaCyc, so a group may be only a fragment of its pathway.

- Acetaldehyde [extracellular space] ⇌ Acetaldehyde [cytosol]. Acetaldehyde reversible transport, spontaneous (no gene).
- D Arabinose [extracellular space] ⇌ D Arabinose [cytosol]. D arabinose reversible transport, no gene assigned.
- Benzoate [extracellular space] ⇌ Benzoate [cytosol]. Benzoate transport (diffusion), spontaneous (no gene).
- Choline [extracellular space] + H+ [extracellular space] ⇌ Choline [cytosol] + H+ [cytosol]. Choline transport via proton symport, encoded by WP_084136442.1.
- CO2 [extracellular space] ⇌ CO2 [cytosol]. CO2 transporter via diffusion, spontaneous (no gene).
- Ethanolamine [extracellular space] ⇌ Ethanolamine [cytosol]. Ethanolamine transport via diffusion  extracellular, no gene assigned.
- Glycerol [cytosol] ⇌ Glycerol [extracellular space]. Glycerol transport via channel, no gene assigned.
- Guanine [extracellular space] + H+ [extracellular space] → Guanine [cytosol] + H+ [cytosol]. Guanine reversible transport via proton symport, encoded by WP_035062709.1.
- H2O [extracellular space] ⇌ H2O [cytosol]. H2O transport via diffusion, spontaneous (no gene).
- Hydrogen sulfide [extracellular space] ⇌ Hydrogen sulfide [cytosol]. H2St, spontaneous (no gene).
- H+ [extracellular space] + Hypoxanthine [extracellular space] → H+ [cytosol] + Hypoxanthine [cytosol]. Hypoxanthine reversible transport via proton symport, encoded by WP_035062709.1.
- H+ [extracellular space] + Potassium [extracellular space] → H+ [cytosol] + Potassium [cytosol]. Potassium reversible transport  via proton symport, encoded by WP_035058970.1 or WP_035059932.1 or WP_035060552.1 or (WP_035058970.1 and WP_035058986.1).
- H+ [extracellular space] + Lactose [extracellular space] ⇌ H+ [cytosol] + Lactose [cytosol]. Lactose transport via proton symport, no gene assigned.
- Sodium [cytosol] + H+ [extracellular space] → H+ [cytosol] + Sodium [extracellular space]. Sodium proton antiporter  HNA is 11, encoded by WP_035058093.1 or WP_035058094.1 or WP_035061752.1 or WP_035061754.1 or WP_035062914.1.
- Ammonium [extracellular space] ⇌ Ammonium [cytosol]. Ammonia reversible transport, encoded by WP_035057299.1 (can also be spontaneous).
- O2 [extracellular space] ⇌ O2 [cytosol]. O2 transport  diffusion, spontaneous (no gene).
- H+ [extracellular space] + (R)-Pantothenate [extracellular space] ⇌ H+ [cytosol] + (R)-Pantothenate [cytosol]. Pantothenate reversible transport via proton symport, encoded by WP_052105392.1.
- Ornithine [cytosol] + Putrescine [extracellular space] ⇌ Putrescine [cytosol] + Ornithine [extracellular space]. Putrescine/ornithine antiporter, no gene assigned.
- H+ [extracellular space] + Succinate [extracellular space] ⇌ H+ [cytosol] + Succinate [cytosol]. Succinate transport via proton symport, no gene assigned.
- Xanthine [extracellular space] ⇌ Xanthine [cytosol]. Xanthine reversible transport, no gene assigned.

Genes: WP_084136442.1, WP_035062709.1, WP_035058970.1, WP_035059932.1, WP_035060552.1, WP_035058986.1, WP_035058093.1, WP_035058094.1, WP_035061752.1, WP_035061754.1, WP_035062914.1, WP_035057299.1, WP_052105392.1